Organism: Vitis vinifera
Source: PlantRegMap
Method: promoter scan with the factor's binding motif, no further support

Genes with the motif in their promoter (1300):
GSVIVG01008803001 GSVIVG01014402001 GSVIVG01037915001 GSVIVG01025151001 GSVIVG01004458001 GSVIVG01021723001 GSVIVG01008867001 GSVIVG01032935001 GSVIVG01028556001 GSVIVG01013741001 GSVIVG01038380001 GSVIVG01028386001 GSVIVG01027003001 GSVIVG01021724001 GSVIVG01006056001 GSVIVG01009360001 GSVIVG01015381001 GSVIVG01016951001 GSVIVG01035885001 GSVIVG01011842001 GSVIVG01003078001 GSVIVG01020095001 GSVIVG01002254001 GSVIVG01026353001 GSVIVG01016360001
GSVIVG01014230001 GSVIVG01024322001 GSVIVG01019838001 GSVIVG01025238001 GSVIVG01025081001 GSVIVG01010995001 GSVIVG01027401001 GSVIVG01036082001 GSVIVG01011926001 GSVIVG01010470001 GSVIVG01029158001 GSVIVG01035046001 GSVIVG01020788001 GSVIVG01028199001 GSVIVG01009643001 GSVIVG01025808001 GSVIVG01024994001 GSVIVG01030992001 GSVIVG01024841001 GSVIVG01024173001 GSVIVG01017872001 GSVIVG01005189001 GSVIVG01028873001 GSVIVG01018764001 GSVIVG01022113001
GSVIVG01031410001 GSVIVG01031246001 GSVIVG01001102001 GSVIVG01030855001 GSVIVG01000192001 GSVIVG01032670001 GSVIVG01034882001 GSVIVG01010908001 GSVIVG01011037001 GSVIVG01015392001 GSVIVG01036220001 GSVIVG01018862001 GSVIVG01012853001 GSVIVG01023226001 GSVIVG01027564001 GSVIVG01014127001 GSVIVG01020183001 GSVIVG01023089001 GSVIVG01001129001 GSVIVG01010027001 GSVIVG01009709001 GSVIVG01000940001 GSVIVG01031963001 GSVIVG01034678001 GSVIVG01035008001
GSVIVG01031487001 GSVIVG01025740001 GSVIVG01011108001 GSVIVG01000792001 GSVIVG01036062001 GSVIVG01019927001 GSVIVG01016219001 GSVIVG01006794001 GSVIVG01019000001 GSVIVG01024777001 GSVIVG01004940001 GSVIVG01004375001 GSVIVG01018295001 GSVIVG01032038001 GSVIVG01000072001 GSVIVG01019827001 GSVIVG01008088001 GSVIVG01022266001 GSVIVG01017857001 GSVIVG01019684001 GSVIVG01001636001 GSVIVG01016700001 GSVIVG01007772001 GSVIVG01036121001 GSVIVG01008294001
GSVIVG01022620001 GSVIVG01014994001 GSVIVG01019707001 GSVIVG01026546001 GSVIVG01031058001 GSVIVG01011356001 GSVIVG01012562001 GSVIVG01002242001 GSVIVG01015502001 GSVIVG01035025001 GSVIVG01004851001 GSVIVG01014647001 GSVIVG01020578001 GSVIVG01038647001 GSVIVG01018563001 GSVIVG01025342001 GSVIVG01035055001 GSVIVG01035514001 GSVIVG01007119001 GSVIVG01018594001 GSVIVG01016883001 GSVIVG01038620001 GSVIVG01030407001 GSVIVG01016260001 GSVIVG01027772001
GSVIVG01013452001 GSVIVG01031777001 GSVIVG01031734001 GSVIVG01026966001 GSVIVG01024696001 GSVIVG01016814001 GSVIVG01000109001 GSVIVG01013133001 GSVIVG01008766001 GSVIVG01038118001 GSVIVG01024179001 GSVIVG01004021001 GSVIVG01021262001 GSVIVG01035505001 GSVIVG01033003001 GSVIVG01013564001 GSVIVG01012101001 GSVIVG01011423001 GSVIVG01017976001 GSVIVG01027982001 GSVIVG01032470001 GSVIVG01004075001 GSVIVG01009124001 GSVIVG01000448001 GSVIVG01027686001
GSVIVG01023406001 GSVIVG01035098001 GSVIVG01007446001 GSVIVG01031285001 GSVIVG01034017001 GSVIVG01013976001 GSVIVG01035109001 GSVIVG01001039001 GSVIVG01009559001 GSVIVG01028135001 GSVIVG01021111001 GSVIVG01012718001 GSVIVG01031627001 GSVIVG01020164001 GSVIVG01029336001 GSVIVG01036775001 GSVIVG01000151001 GSVIVG01013107001 GSVIVG01036676001 GSVIVG01030453001 GSVIVG01022669001 GSVIVG01030118001 GSVIVG01019447001 GSVIVG01011895001 GSVIVG01016337001
GSVIVG01019871001 GSVIVG01024788001 GSVIVG01028823001 GSVIVG01026639001 GSVIVG01015588001 GSVIVG01024714001 GSVIVG01003724001 GSVIVG01036711001 GSVIVG01016199001 GSVIVG01017899001 GSVIVG01013920001 GSVIVG01024388001 GSVIVG01030444001 GSVIVG01028729001 GSVIVG01025586001 GSVIVG01017138001 GSVIVG01021083001 GSVIVG01014650001 GSVIVG01034912001 GSVIVG01015722001 GSVIVG01003502001 GSVIVG01024200001 GSVIVG01014187001 GSVIVG01003136001 GSVIVG01002377001
GSVIVG01011306001 GSVIVG01021920001 GSVIVG01033259001 GSVIVG01033875001 GSVIVG01007271001 GSVIVG01025524001 GSVIVG01003989001 GSVIVG01006220001 GSVIVG01017086001 GSVIVG01008201001 GSVIVG01019804001 GSVIVG01011889001 GSVIVG01015273001 GSVIVG01026973001 GSVIVG01003814001 GSVIVG01035319001 GSVIVG01015580001 GSVIVG01021263001 GSVIVG01024683001 GSVIVG01009889001 GSVIVG01006666001 GSVIVG01020920001 GSVIVG01027746001 GSVIVG01006111001 GSVIVG01007818001
GSVIVG01001299001 GSVIVG01034975001 GSVIVG01025383001 GSVIVG01026579001 GSVIVG01017042001 GSVIVG01031685001 GSVIVG01011171001 GSVIVG01022515001 GSVIVG01030328001 GSVIVG01017656001 GSVIVG01031651001 GSVIVG01020561001 GSVIVG01016156001 GSVIVG01021905001 GSVIVG01006665001 GSVIVG01011128001 GSVIVG01035113001 GSVIVG01008898001 GSVIVG01033895001 GSVIVG01036668001 GSVIVG01032749001 GSVIVG01003749001 GSVIVG01033712001 GSVIVG01019029001 GSVIVG01016485001
GSVIVG01012723001 GSVIVG01031962001 GSVIVG01015704001 GSVIVG01025268001 GSVIVG01014349001 GSVIVG01004000001 GSVIVG01006283001 GSVIVG01037655001 GSVIVG01021382001 GSVIVG01028469001 GSVIVG01005062001 GSVIVG01036883001 GSVIVG01019766001 GSVIVG01000245001 GSVIVG01014191001 GSVIVG01031770001 GSVIVG01004080001 GSVIVG01019690001 GSVIVG01037414001 GSVIVG01032078001 GSVIVG01002913001 GSVIVG01012626001 GSVIVG01030878001 GSVIVG01001971001 GSVIVG01020574001
GSVIVG01012766001 GSVIVG01011381001 GSVIVG01019111001 GSVIVG01016368001 GSVIVG01023021001 GSVIVG01023259001 GSVIVG01032405001 GSVIVG01007470001 GSVIVG01030139001 GSVIVG01032590001 GSVIVG01037840001 GSVIVG01034895001 GSVIVG01016257001 GSVIVG01028787001 GSVIVG01013398001 GSVIVG01000716001 GSVIVG01028907001 GSVIVG01003998001 GSVIVG01026648001 GSVIVG01029939001 GSVIVG01016335001 GSVIVG01024262001 GSVIVG01015103001 GSVIVG01032844001 GSVIVG01022087001
GSVIVG01022068001 GSVIVG01023108001 GSVIVG01028673001 GSVIVG01015363001 GSVIVG01020853001 GSVIVG01009399001 GSVIVG01021579001 GSVIVG01019400001 GSVIVG01012570001 GSVIVG01009158001 GSVIVG01001147001 GSVIVG01004446001 GSVIVG01008316001 GSVIVG01016193001 GSVIVG01009005001 GSVIVG01018462001 GSVIVG01003753001 GSVIVG01023579001 GSVIVG01038365001 GSVIVG01018030001 GSVIVG01003897001 GSVIVG01031210001 GSVIVG01016265001 GSVIVG01011906001 GSVIVG01024337001
GSVIVG01018516001 GSVIVG01024109001 GSVIVG01023508001 GSVIVG01001666001 GSVIVG01008635001 GSVIVG01025867001 GSVIVG01033680001 GSVIVG01018040001 GSVIVG01016742001 GSVIVG01027006001 GSVIVG01004309001 GSVIVG01020410001 GSVIVG01029088001 GSVIVG01017675001 GSVIVG01031904001 GSVIVG01031144001 GSVIVG01002073001 GSVIVG01030393001 GSVIVG01018057001 GSVIVG01022960001 GSVIVG01034997001 GSVIVG01031253001 GSVIVG01018045001 GSVIVG01016556001 GSVIVG01011546001
GSVIVG01036211001 GSVIVG01023867001 GSVIVG01032502001 GSVIVG01009730001 GSVIVG01012001001 GSVIVG01000399001 GSVIVG01001658001 GSVIVG01030502001 GSVIVG01030777001 GSVIVG01036081001 GSVIVG01021001001 GSVIVG01014244001 GSVIVG01019417001 GSVIVG01019725001 GSVIVG01028954001 GSVIVG01024643001 GSVIVG01033445001 GSVIVG01026580001 GSVIVG01001157001 GSVIVG01013191001 GSVIVG01024114001 GSVIVG01033808001 GSVIVG01004073001 GSVIVG01008319001 GSVIVG01018743001
GSVIVG01033112001 GSVIVG01033781001 GSVIVG01014022001 GSVIVG01024075001 GSVIVG01016703001 GSVIVG01013365001 GSVIVG01012636001 GSVIVG01008693001 GSVIVG01016723001 GSVIVG01015495001 GSVIVG01033719001 GSVIVG01001179001 GSVIVG01009894001 GSVIVG01014068001 GSVIVG01027855001 GSVIVG01017721001 GSVIVG01030488001 GSVIVG01018919001 GSVIVG01033646001 GSVIVG01016497001 GSVIVG01024636001 GSVIVG01008810001 GSVIVG01032047001 GSVIVG01001351001 GSVIVG01019815001
GSVIVG01016589001 GSVIVG01016304001 GSVIVG01006248001 GSVIVG01014843001 GSVIVG01022489001 GSVIVG01013702001 GSVIVG01020781001 GSVIVG01031676001 GSVIVG01018832001 GSVIVG01027655001 GSVIVG01012163001 GSVIVG01003790001 GSVIVG01008655001 GSVIVG01025104001 GSVIVG01022645001 GSVIVG01031452001 GSVIVG01025784001 GSVIVG01030547001 GSVIVG01009385001 GSVIVG01033546001 GSVIVG01025848001 GSVIVG01030621001 GSVIVG01009614001 GSVIVG01026054001 GSVIVG01020842001
GSVIVG01033216001 GSVIVG01004735001 GSVIVG01008978001 GSVIVG01018742001 GSVIVG01004867001 GSVIVG01025672001 GSVIVG01015301001 GSVIVG01016957001 GSVIVG01032756001 GSVIVG01021852001 GSVIVG01028212001 GSVIVG01025021001 GSVIVG01025565001 GSVIVG01024875001 GSVIVG01017858001 GSVIVG01004820001 GSVIVG01026116001 GSVIVG01025798001 GSVIVG01017862001 GSVIVG01023046001 GSVIVG01028698001 GSVIVG01012682001 GSVIVG01028819001 GSVIVG01006772001 GSVIVG01000312001
GSVIVG01013101001 GSVIVG01027046001 GSVIVG01016347001 GSVIVG01022404001 GSVIVG01029505001 GSVIVG01001108001 GSVIVG01009313001 GSVIVG01005677001 GSVIVG01023033001 GSVIVG01035650001 GSVIVG01019491001 GSVIVG01000155001 GSVIVG01012731001 GSVIVG01031656001 GSVIVG01037265001 GSVIVG01015630001 GSVIVG01011065001 GSVIVG01000380001 GSVIVG01001070001 GSVIVG01031035001 GSVIVG01019836001 GSVIVG01017298001 GSVIVG01009245001 GSVIVG01017246001 GSVIVG01000720001
GSVIVG01015953001 GSVIVG01038396001 GSVIVG01023683001 GSVIVG01036120001 GSVIVG01011747001 GSVIVG01016815001 GSVIVG01019734001 GSVIVG01010500001 GSVIVG01029147001 GSVIVG01013673001 GSVIVG01028219001 GSVIVG01025715001 GSVIVG01013056001 GSVIVG01013268001 GSVIVG01021084001 GSVIVG01011717001 GSVIVG01030441001 GSVIVG01017717001 GSVIVG01013870001 GSVIVG01036224001 GSVIVG01019726001 GSVIVG01015354001 GSVIVG01030833001 GSVIVG01010209001 GSVIVG01030514001
GSVIVG01031605001 GSVIVG01015136001 GSVIVG01035664001 GSVIVG01000154001 GSVIVG01022199001 GSVIVG01026625001 GSVIVG01019368001 GSVIVG01036477001 GSVIVG01012096001 GSVIVG01016617001 GSVIVG01029774001 GSVIVG01021951001 GSVIVG01025017001 GSVIVG01019535001 GSVIVG01001349001 GSVIVG01016275001 GSVIVG01031776001 GSVIVG01020228001 GSVIVG01008421001 GSVIVG01008349001 GSVIVG01018592001 GSVIVG01003435001 GSVIVG01008850001 GSVIVG01007623001 GSVIVG01000549001
GSVIVG01000422001 GSVIVG01034944001 GSVIVG01008820001 GSVIVG01038245001 GSVIVG01025317001 GSVIVG01019457001 GSVIVG01020163001 GSVIVG01038582001 GSVIVG01003970001 GSVIVG01028342001 GSVIVG01033504001 GSVIVG01025926001 GSVIVG01033715001 GSVIVG01004485001 GSVIVG01011117001 GSVIVG01001198001 GSVIVG01012944001 GSVIVG01027502001 GSVIVG01015498001 GSVIVG01007544001 GSVIVG01010208001 GSVIVG01021930001 GSVIVG01008576001 GSVIVG01009427001 GSVIVG01012217001
GSVIVG01015218001 GSVIVG01009721001 GSVIVG01012733001 GSVIVG01005992001 GSVIVG01025866001 GSVIVG01031001001 GSVIVG01030203001 GSVIVG01014227001 GSVIVG01038575001 GSVIVG01030946001 GSVIVG01028695001 GSVIVG01013494001 GSVIVG01017789001 GSVIVG01015460001 GSVIVG01019514001 GSVIVG01000857001 GSVIVG01032649001 GSVIVG01037540001 GSVIVG01037945001 GSVIVG01029215001 GSVIVG01018931001 GSVIVG01018495001 GSVIVG01004783001 GSVIVG01028827001 GSVIVG01037689001
GSVIVG01035852001 GSVIVG01000755001 GSVIVG01018739001 GSVIVG01009871001 GSVIVG01028491001 GSVIVG01011944001 GSVIVG01008490001 GSVIVG01014304001 GSVIVG01009787001 GSVIVG01023142001 GSVIVG01028268001 GSVIVG01031370001 GSVIVG01021091001 GSVIVG01020548001 GSVIVG01023796001 GSVIVG01022768001 GSVIVG01018585001 GSVIVG01000118001 GSVIVG01012187001 GSVIVG01028324001 GSVIVG01020059001 GSVIVG01027914001 GSVIVG01036526001 GSVIVG01002813001 GSVIVG01009644001
GSVIVG01009717001 GSVIVG01024799001 GSVIVG01024190001 GSVIVG01015093001 GSVIVG01008562001 GSVIVG01024269001 GSVIVG01036964001 GSVIVG01003328001 GSVIVG01005814001 GSVIVG01005198001 GSVIVG01036797001 GSVIVG01011372001 GSVIVG01038238001 GSVIVG01001687001 GSVIVG01010284001 GSVIVG01023256001 GSVIVG01035441001 GSVIVG01001693001 GSVIVG01001963001 GSVIVG01013471001 GSVIVG01022117001 GSVIVG01025927001 GSVIVG01025306001 GSVIVG01028071001 GSVIVG01031705001
GSVIVG01019026001 GSVIVG01010709001 GSVIVG01024320001 GSVIVG01017928001 GSVIVG01001397001 GSVIVG01037261001 GSVIVG01033480001 GSVIVG01020873001 GSVIVG01021742001 GSVIVG01014444001 GSVIVG01031576001 GSVIVG01029267001 GSVIVG01030948001 GSVIVG01037656001 GSVIVG01031237001 GSVIVG01010734001 GSVIVG01016131001 GSVIVG01015602001 GSVIVG01030815001 GSVIVG01021389001 GSVIVG01029050001 GSVIVG01027582001 GSVIVG01003310001 GSVIVG01009631001 GSVIVG01009712001
GSVIVG01018693001 GSVIVG01016478001 GSVIVG01004718001 GSVIVG01016333001 GSVIVG01020839001 GSVIVG01034681001 GSVIVG01031529001 GSVIVG01009558001 GSVIVG01014240001 GSVIVG01001509001 GSVIVG01016775001 GSVIVG01017653001 GSVIVG01000669001 GSVIVG01008058001 GSVIVG01002031001 GSVIVG01019980001 GSVIVG01003118001 GSVIVG01024985001 GSVIVG01038708001 GSVIVG01009289001 GSVIVG01016553001 GSVIVG01020789001 GSVIVG01026667001 GSVIVG01003433001 GSVIVG01031739001
GSVIVG01018986001 GSVIVG01029333001 GSVIVG01001277001 GSVIVG01010336001 GSVIVG01022297001 GSVIVG01014732001 GSVIVG01000117001 GSVIVG01010329001 GSVIVG01038237001 GSVIVG01011007001 GSVIVG01037400001 GSVIVG01007995001 GSVIVG01023264001 GSVIVG01035035001 GSVIVG01005747001 GSVIVG01017293001 GSVIVG01014200001 GSVIVG01016725001 GSVIVG01009318001 GSVIVG01035401001 GSVIVG01030191001 GSVIVG01011905001 GSVIVG01019778001 GSVIVG01035030001 GSVIVG01031211001
GSVIVG01025117001 GSVIVG01018589001 GSVIVG01008673001 GSVIVG01009328001 GSVIVG01035242001 GSVIVG01025462001 GSVIVG01005301001 GSVIVG01022145001 GSVIVG01032860001 GSVIVG01007996001 GSVIVG01016236001 GSVIVG01021851001 GSVIVG01035093001 GSVIVG01001837001 GSVIVG01014093001 GSVIVG01032831001 GSVIVG01029749001 GSVIVG01015532001 GSVIVG01030697001 GSVIVG01023069001 GSVIVG01031231001 GSVIVG01023097001 GSVIVG01033561001 GSVIVG01019835001 GSVIVG01035728001
GSVIVG01023204001 GSVIVG01015672001 GSVIVG01011798001 GSVIVG01015442001 GSVIVG01033236001 GSVIVG01031159001 GSVIVG01010283001 GSVIVG01032628001 GSVIVG01038150001 GSVIVG01037492001 GSVIVG01028296001 GSVIVG01009192001 GSVIVG01015248001 GSVIVG01006689001 GSVIVG01033916001 GSVIVG01009713001 GSVIVG01024734001 GSVIVG01037653001 GSVIVG01020265001 GSVIVG01036651001 GSVIVG01032138001 GSVIVG01023892001 GSVIVG01011932001 GSVIVG01011662001 GSVIVG01027015001
GSVIVG01033326001 GSVIVG01017367001 GSVIVG01025924001 GSVIVG01015067001 GSVIVG01000158001 GSVIVG01034018001 GSVIVG01017690001 GSVIVG01025727001 GSVIVG01031888001 GSVIVG01000309001 GSVIVG01014897001 GSVIVG01034364001 GSVIVG01003843001 GSVIVG01031336001 GSVIVG01020058001 GSVIVG01018161001 GSVIVG01009829001 GSVIVG01010204001 GSVIVG01028885001 GSVIVG01013058001 GSVIVG01033179001 GSVIVG01032785001 GSVIVG01011701001 GSVIVG01019031001 GSVIVG01029438001
GSVIVG01024797001 GSVIVG01012376001 GSVIVG01032966001 GSVIVG01009694001 GSVIVG01035190001 GSVIVG01022534001 GSVIVG01024642001 GSVIVG01032724001 GSVIVG01018296001 GSVIVG01008057001 GSVIVG01018076001 GSVIVG01022061001 GSVIVG01010505001 GSVIVG01034110001 GSVIVG01025294001 GSVIVG01020205001 GSVIVG01019840001 GSVIVG01019028001 GSVIVG01034580001 GSVIVG01024573001 GSVIVG01008069001 GSVIVG01035723001 GSVIVG01026977001 GSVIVG01024022001 GSVIVG01021569001
GSVIVG01006347001 GSVIVG01029036001 GSVIVG01030296001 GSVIVG01018940001 GSVIVG01033037001 GSVIVG01022047001 GSVIVG01016513001 GSVIVG01001260001 GSVIVG01015382001 GSVIVG01018343001 GSVIVG01003978001 GSVIVG01006926001 GSVIVG01018380001 GSVIVG01008256001 GSVIVG01038509001 GSVIVG01007946001 GSVIVG01030002001 GSVIVG01033469001 GSVIVG01006593001 GSVIVG01009639001 GSVIVG01026981001 GSVIVG01005676001 GSVIVG01036627001 GSVIVG01011654001 GSVIVG01015195001
GSVIVG01013735001 GSVIVG01028424001 GSVIVG01016461001 GSVIVG01034360001 GSVIVG01024329001 GSVIVG01000157001 GSVIVG01010480001 GSVIVG01015884001 GSVIVG01019222001 GSVIVG01034034001 GSVIVG01003926001 GSVIVG01025401001 GSVIVG01000415001 GSVIVG01036445001 GSVIVG01009428001 GSVIVG01022201001 GSVIVG01018878001 GSVIVG01008331001 GSVIVG01006796001 GSVIVG01027707001 GSVIVG01029356001 GSVIVG01016588001 GSVIVG01009812001 GSVIVG01004097001 GSVIVG01032826001
GSVIVG01019565001 GSVIVG01038623001 GSVIVG01003416001 GSVIVG01014693001 GSVIVG01038667001 GSVIVG01010231001 GSVIVG01013544001 GSVIVG01008647001 GSVIVG01003952001 GSVIVG01027048001 GSVIVG01038634001 GSVIVG01018740001 GSVIVG01028256001 GSVIVG01034140001 GSVIVG01018747001 GSVIVG01000263001 GSVIVG01034962001 GSVIVG01026055001 GSVIVG01011501001 GSVIVG01028576001 GSVIVG01001091001 GSVIVG01018992001 GSVIVG01008919001 GSVIVG01035556001 GSVIVG01036199001
GSVIVG01019393001 GSVIVG01031951001 GSVIVG01003710001 GSVIVG01001814001 GSVIVG01036674001 GSVIVG01001340001 GSVIVG01023263001 GSVIVG01033379001 GSVIVG01010280001 GSVIVG01009033001 GSVIVG01027878001 GSVIVG01026156001 GSVIVG01021935001 GSVIVG01034576001 GSVIVG01009189001 GSVIVG01031486001 GSVIVG01001158001 GSVIVG01010510001 GSVIVG01020511001 GSVIVG01001692001 GSVIVG01024061001 GSVIVG01029297001 GSVIVG01022295001 GSVIVG01034022001 GSVIVG01006145001
GSVIVG01008696001 GSVIVG01008733001 GSVIVG01024599001 GSVIVG01000982001 GSVIVG01025029001 GSVIVG01025602001 GSVIVG01020114001 GSVIVG01005022001 GSVIVG01011527001 GSVIVG01014570001 GSVIVG01000887001 GSVIVG01014378001 GSVIVG01016749001 GSVIVG01024177001 GSVIVG01032565001 GSVIVG01009041001 GSVIVG01034512001 GSVIVG01036059001 GSVIVG01011660001 GSVIVG01033673001 GSVIVG01009167001 GSVIVG01007063001 GSVIVG01016123001 GSVIVG01018073001 GSVIVG01018281001
GSVIVG01027912001 GSVIVG01023837001 GSVIVG01018877001 GSVIVG01015550001 GSVIVG01021310001 GSVIVG01034074001 GSVIVG01009893001 GSVIVG01031366001 GSVIVG01030046001 GSVIVG01018095001 GSVIVG01000443001 GSVIVG01020475001 GSVIVG01016943001 GSVIVG01031653001 GSVIVG01032445001 GSVIVG01032750001 GSVIVG01011217001 GSVIVG01014064001 GSVIVG01032656001 GSVIVG01031928001 GSVIVG01008489001 GSVIVG01025249001 GSVIVG01029057001 GSVIVG01025343001 GSVIVG01015236001
GSVIVG01007987001 GSVIVG01009519001 GSVIVG01030509001 GSVIVG01027171001 GSVIVG01019145001 GSVIVG01029827001 GSVIVG01030548001 GSVIVG01033801001 GSVIVG01018037001 GSVIVG01018026001 GSVIVG01011573001 GSVIVG01028270001 GSVIVG01026208001 GSVIVG01030533001 GSVIVG01013124001 GSVIVG01026163001 GSVIVG01018186001 GSVIVG01009951001 GSVIVG01035559001 GSVIVG01022277001 GSVIVG01007662001 GSVIVG01019629001 GSVIVG01025539001 GSVIVG01020711001 GSVIVG01008531001
GSVIVG01006267001 GSVIVG01004252001 GSVIVG01038383001 GSVIVG01037036001 GSVIVG01019299001 GSVIVG01021947001 GSVIVG01026408001 GSVIVG01021759001 GSVIVG01015311001 GSVIVG01011600001 GSVIVG01035408001 GSVIVG01036910001 GSVIVG01016122001 GSVIVG01027534001 GSVIVG01017206001 GSVIVG01006068001 GSVIVG01014800001 GSVIVG01008707001 GSVIVG01012622001 GSVIVG01036074001 GSVIVG01034881001 GSVIVG01024057001 GSVIVG01030877001 GSVIVG01009186001 GSVIVG01004810001
GSVIVG01007816001 GSVIVG01016766001 GSVIVG01028796001 GSVIVG01038619001 GSVIVG01034344001 GSVIVG01034956001 GSVIVG01009716001 GSVIVG01018290001 GSVIVG01036377001 GSVIVG01031454001 GSVIVG01038085001 GSVIVG01022209001 GSVIVG01000442001 GSVIVG01014445001 GSVIVG01032757001 GSVIVG01008477001 GSVIVG01032793001 GSVIVG01034101001 GSVIVG01001845001 GSVIVG01020838001 GSVIVG01029392001 GSVIVG01030779001 GSVIVG01013248001 GSVIVG01015825001 GSVIVG01011590001
GSVIVG01012686001 GSVIVG01032551001 GSVIVG01013241001 GSVIVG01030167001 GSVIVG01016664001 GSVIVG01019563001 GSVIVG01020362001 GSVIVG01001479001 GSVIVG01022566001 GSVIVG01026621001 GSVIVG01000483001 GSVIVG01004324001 GSVIVG01025034001 GSVIVG01015117001 GSVIVG01036918001 GSVIVG01021896001 GSVIVG01008656001 GSVIVG01005902001 GSVIVG01028169001 GSVIVG01022092001 GSVIVG01019621001 GSVIVG01033806001 GSVIVG01017071001 GSVIVG01034121001 GSVIVG01009640001
GSVIVG01023068001 GSVIVG01009576001 GSVIVG01031978001 GSVIVG01032597001 GSVIVG01016540001 GSVIVG01009232001 GSVIVG01009480001 GSVIVG01034008001 GSVIVG01013143001 GSVIVG01007964001 GSVIVG01038672001 GSVIVG01018450001 GSVIVG01022106001 GSVIVG01032752001 GSVIVG01029046001 GSVIVG01000169001 GSVIVG01016567001 GSVIVG01030583001 GSVIVG01016751001 GSVIVG01000538001 GSVIVG01006535001 GSVIVG01003804001 GSVIVG01008018001 GSVIVG01024667001 GSVIVG01024160001
GSVIVG01024638001 GSVIVG01029170001 GSVIVG01009384001 GSVIVG01028985001 GSVIVG01001282001 GSVIVG01027902001 GSVIVG01021927001 GSVIVG01014243001 GSVIVG01030706001 GSVIVG01031247001 GSVIVG01011438001 GSVIVG01007963001 GSVIVG01003624001 GSVIVG01033406001 GSVIVG01035027001 GSVIVG01036141001 GSVIVG01034174001 GSVIVG01034712001 GSVIVG01018957001 GSVIVG01034494001 GSVIVG01031547001 GSVIVG01017376001 GSVIVG01032154001 GSVIVG01017166001 GSVIVG01031313001
GSVIVG01016621001 GSVIVG01027993001 GSVIVG01026162001 GSVIVG01015488001 GSVIVG01017338001 GSVIVG01001140001 GSVIVG01024710001 GSVIVG01035214001 GSVIVG01028033001 GSVIVG01022091001 GSVIVG01010604001 GSVIVG01035428001 GSVIVG01031259001 GSVIVG01001887001 GSVIVG01008797001 GSVIVG01024325001 GSVIVG01017756001 GSVIVG01018449001 GSVIVG01015233001 GSVIVG01037262001 GSVIVG01035204001 GSVIVG01028433001 GSVIVG01001063001 GSVIVG01008811001 GSVIVG01034195001
GSVIVG01026267001 GSVIVG01009920001 GSVIVG01009725001 GSVIVG01016245001 GSVIVG01024800001 GSVIVG01013467001 GSVIVG01015491001 GSVIVG01022813001 GSVIVG01021019001 GSVIVG01034143001 GSVIVG01027596001 GSVIVG01007244001 GSVIVG01003527001 GSVIVG01018771001 GSVIVG01037698001 GSVIVG01031846001 GSVIVG01000726001 GSVIVG01035908001 GSVIVG01017426001 GSVIVG01030137001 GSVIVG01033621001 GSVIVG01032923001 GSVIVG01000150001 GSVIVG01024817001 GSVIVG01007765001
GSVIVG01032592001 GSVIVG01035416001 GSVIVG01014053001 GSVIVG01017190001 GSVIVG01032193001 GSVIVG01001124001 GSVIVG01035894001 GSVIVG01018464001 GSVIVG01007889001 GSVIVG01034109001 GSVIVG01029800001 GSVIVG01019667001 GSVIVG01009652001 GSVIVG01012694001 GSVIVG01012446001 GSVIVG01010498001 GSVIVG01007559001 GSVIVG01000347001 GSVIVG01020929001 GSVIVG01002667001 GSVIVG01011962001 GSVIVG01013555001 GSVIVG01014769001 GSVIVG01030249001 GSVIVG01016171001
GSVIVG01023570001 GSVIVG01025945001 GSVIVG01035036001 GSVIVG01021873001 GSVIVG01032717001 GSVIVG01007074001 GSVIVG01009680001 GSVIVG01020766001 GSVIVG01029169001 GSVIVG01007845001 GSVIVG01003927001 GSVIVG01013841001 GSVIVG01020546001 GSVIVG01037461001 GSVIVG01031457001 GSVIVG01015039001 GSVIVG01028311001 GSVIVG01022111001 GSVIVG01007048001 GSVIVG01008639001 GSVIVG01026983001 GSVIVG01032213001 GSVIVG01018989001 GSVIVG01002960001 GSVIVG01023872001
GSVIVG01029902001 GSVIVG01008476001 GSVIVG01029160001 GSVIVG01026133001 GSVIVG01015769001 GSVIVG01002525001 GSVIVG01021099001 GSVIVG01008904001 GSVIVG01027004001 GSVIVG01011125001 GSVIVG01034157001 GSVIVG01035201001 GSVIVG01013693001 GSVIVG01034926001 GSVIVG01013297001 GSVIVG01021911001 GSVIVG01035300001 GSVIVG01008535001 GSVIVG01006693001 GSVIVG01037064001 GSVIVG01015895001 GSVIVG01024832001 GSVIVG01035850001 GSVIVG01033486001 GSVIVG01030860001
GSVIVG01029163001 GSVIVG01015500001 GSVIVG01009382001 GSVIVG01035917001 GSVIVG01025318001 GSVIVG01011392001 GSVIVG01003562001 GSVIVG01008130001 GSVIVG01015385001 GSVIVG01015596001 GSVIVG01003545001 GSVIVG01019448001 GSVIVG01003431001 GSVIVG01026542001 GSVIVG01024104001 GSVIVG01015232001 GSVIVG01024339001 GSVIVG01018918001 GSVIVG01035123001 GSVIVG01009584001 GSVIVG01012227001 GSVIVG01013288001 GSVIVG01020808001 GSVIVG01035490001 GSVIVG01035342001
GSVIVG01011373001 GSVIVG01035634001 GSVIVG01025341001 GSVIVG01026520001 GSVIVG01023023001 GSVIVG01023689001 GSVIVG01021032001 GSVIVG01021697001 GSVIVG01018286001 GSVIVG01003953001 GSVIVG01025923001 GSVIVG01021915001 GSVIVG01017793001 GSVIVG01035630001 GSVIVG01019932001 GSVIVG01015456001 GSVIVG01017937001 GSVIVG01036778001 GSVIVG01004910001 GSVIVG01019427001 GSVIVG01009556001 GSVIVG01018165001 GSVIVG01034208001 GSVIVG01020576001 GSVIVG01028683001
GSVIVG01013666001 GSVIVG01000584001 GSVIVG01008915001 GSVIVG01017378001 GSVIVG01024048001 GSVIVG01019659001 GSVIVG01033737001 GSVIVG01009648001 GSVIVG01021420001 GSVIVG01038744001 GSVIVG01024065001 GSVIVG01033452001 GSVIVG01017805001 GSVIVG01013178001 GSVIVG01004104001 GSVIVG01015867001 GSVIVG01009012001 GSVIVG01020584001 GSVIVG01027625001 GSVIVG01011767001 GSVIVG01035439001 GSVIVG01035641001 GSVIVG01016764001 GSVIVG01009387001 GSVIVG01002261001

Regulon: GSVIVG01015037001 targets
